Pathway: Apelin signaling pathway - Apteryx rowi (Okarito brown kiwi)
KEGG pathway arow04371
Organism: Apteryx rowi (Okarito brown kiwi) (Eukaryotes > Animals > Birds > Palaeognathae)
Derived from the reference map by orthology, which does not show that the pathway is active here.
Class: Environmental Information Processing > Signal transduction

[Interactions and regulation (reference wiring, genes placed by orthology)]
* The complex of 112962795 [NOTCH3] + JAG1 induces expression of CCND1.
* APLN/APELA activates APLNR.
* APLN/APELA represses expression of TGFBR1.
* APLNR binds GNAI1 group (GNAI1, GNAI3, GNB1, GNB3, GNB4, GNB5, GNG2, GNG3, GNG4, GNG5, GNG7, GNG12, GNG13, GNGT2, 112975187 [GNAI], 112965814 [GNB2], 112969554 [GNG11]), GNB1 group (GNB1, GNB3, GNB4, GNB5, GNG2, GNG3, GNG4, GNG5, GNG7, GNG12, GNG13, GNGT2, 112965399 [GNAQ], 112965814 [GNB2], 112969554 [GNG11]) and GNA13 group (GNA13, GNB1, GNB3, GNB4, GNB5, GNG2, GNG3, GNG4, GNG5, GNG7, GNG12, GNG13, GNGT2, 112965814 [GNB2], 112969554 [GNG11]).
* APLNR indirectly induces expression of PIK3C3/PIK3R4.
* GNAI1 group activates PIK3CG/PIK3R5/PIK3R6 and PRKCE.
* GNAI1 group inhibits ADCY1 group (ADCY1, ADCY2, ADCY3, ADCY5, ADCY6, ADCY7, ADCY8, ADCY9).
* PRKCE activates HRAS group (HRAS, KRAS, NRAS, RRAS2, MRAS, 112964650 [KRAS]), SLC9A1 and MYLK2/MYLK.
* MYLK2/MYLK activates MYL2/MYL3 by phosphorylation.
* HRAS group activates RAF1.
* RAF1 activates MAP2K1/MAP2K2 by phosphorylation.
* MAP2K1/MAP2K2 activates MAPK1 by phosphorylation.
* MAPK1 activates RPS6KB2/RPS6KB1 by phosphorylation.
* MAPK1 activates SLC9A1.
* RPS6KB2/RPS6KB1 activates RPS6.
* ADCY1 group activates 3',5'-Cyclic AMP.
* 3',5'-Cyclic AMP activates PRKACB/112966442 [PKA].
* PRKACB/112966442 [PKA] activates LIPE by phosphorylation.
* PIK3CG/PIK3R5/PIK3R6 acts indirectly on AKT1/AKT2/AKT3 (phosphorylation).
* AKT1/AKT2/AKT3 activates NOS1/NOS2/NOS3, MAPK1 and PDE3B by phosphorylation.
* AKT1/AKT2/AKT3 indirectly activates MTOR.
* NOS1/NOS2/NOS3 activates Nitric oxide.
* MTOR activates RPS6KB2/RPS6KB1 by phosphorylation.
* MAPK1 activates RPS6KB2/RPS6KB1.
* MAPK1 induces expression of EGR1 and JAG1.
* JAG1 binds 112962795 [NOTCH3].
* EGR1 induces expression of SPP1.
* PDE3B inhibits 3',5'-Cyclic AMP.
* GNB1 group activates PRKAA1 group (PRKAA1, PRKAA2, PRKAB1, PRKAB2, PRKAG3, PRKAG2, PRKAG1), HRAS group and PLCB2/PLCB1/PLCB4.
* PLCB2/PLCB1/PLCB4 activates D-myo-Inositol 1,4,5-trisphosphate and Diacylglycerol.
* Diacylglycerol activates PRKCE.
* D-myo-Inositol 1,4,5-trisphosphate activates ITPR1/ITPR2/ITPR3 and RYR2/RYR3/112961560 [RYR1].
* RYR2/RYR3/112961560 [RYR1] activates Calcium cation.
* Calcium cation activates CALM1/CALM2/CALML4.
* CALM1/CALM2/CALML4 activates MYLK2/MYLK and NOS1/NOS2/NOS3.
* PRKAA1 group induces expression of PLIN1.
* PRKAA1 group indirectly induces expression of PPARGC1A and KLF2.
* PRKAA1 group indirectly represses expression of SPHK1.
* PPARGC1A induces expression of NRF1 and TFAM.
* KLF2 induces expression of NOS1/NOS2/NOS3.
* SPHK1 activates Sphingosine 1-phosphate.
* PIK3C3/PIK3R4 binds BECN1.
* BECN1 activates MAP1LC3B group (MAP1LC3B, MAP1LC3C, MAP1LC3A, 112976939 [MAP1LC]).
* GNA13 group indirectly activates CAMK4.
* CAMK4 inhibits HDAC4/HDAC5 by phosphorylation.
* HDAC4/HDAC5 represses expression of MEF2A group (MEF2A, MEF2B, MEF2C, MEF2D).
* MEF2A group induces expression of KLF2.
* TGFBR1 activates SMAD2/SMAD3.
* SMAD2/SMAD3 binds SMAD4/112973246 [SMAD4].
* The complex of SMAD4/112973246 [SMAD4] + SMAD2/SMAD3 induces expression of SPHK1, ACTA2 and CCN2/112971190 [CTGF].
* The complex of SMAD4/112973246 [SMAD4] + SMAD2/SMAD3 represses expression of CDH1.
* PLAT inhibits Fibrin.

[Genes]
* ADCY1 (112965172): adenylate cyclase type 1 [K08041; EC 4.6.1.1]
* ADCY2 (112974051): adenylate cyclase type 2 [K08042; EC 4.6.1.1]
* ADCY3 (112966650): adenylate cyclase type 3 [K08043; EC 4.6.1.1]
* ADCY5 (112973826): adenylate cyclase type 5 [K08045; EC 4.6.1.1]
* ADCY6 (112975226): adenylate cyclase type 6 [K08046; EC 4.6.1.1]
* ADCY7 (112967538): adenylate cyclase type 7 isoform X1 [K08047; EC 4.6.1.1]
* ADCY8 (112971840): LOW QUALITY PROTEIN: adenylate cyclase type 8 [K08048; EC 4.6.1.1]
* ADCY9 (112965855): adenylate cyclase type 9 isoform X1 [K08049; EC 4.6.1.1]
* 112966442: cAMP-dependent protein kinase catalytic subunit alpha-like [K04345; EC 2.7.11.11]
* PRKACB (112961880): cAMP-dependent protein kinase catalytic subunit beta [K04345; EC 2.7.11.11]
* LIPE (112971701): hormone-sensitive lipase [K07188; EC 3.1.1.79]
* APLN (112969166): apelin [K05225]
* APELA (112965915): apelin receptor early endogenous ligand [K25355]
* APLNR (112973772): apelin receptor [K04174]
* 112975187: guanine nucleotide-binding protein G(i) subunit alpha-2 [K04630]
* GNAI1 (112967584): guanine nucleotide-binding protein G(i) subunit alpha-1 [K04630]
* GNAI3 (112974912): guanine nucleotide-binding protein G(k) subunit alpha [K04630]
* GNB1 (112975447): guanine nucleotide-binding protein G(I)/G(S)/G(T) subunit beta-1 isoform X1 [K04536]
* 112965814: guanine nucleotide-binding protein G(I)/G(S)/G(T) subunit beta-2-like [K04537]
* GNB3 (112973015): guanine nucleotide-binding protein G(I)/G(S)/G(T) subunit beta-3 [K07825]
* GNB4 (112964280): guanine nucleotide-binding protein subunit beta-4 isoform X1 [K04538]
* GNB5 (112963533): guanine nucleotide-binding protein subunit beta-5 [K04539]
* GNG2 (112961257): guanine nucleotide-binding protein G(I)/G(S)/G(O) subunit gamma-2 [K07826]
* GNG3 (112961323): guanine nucleotide-binding protein G(I)/G(S)/G(O) subunit gamma-3 [K04540]
* GNG4 (112964548): guanine nucleotide-binding protein G(I)/G(S)/G(O) subunit gamma-4 [K04541]
* GNG5 (112961903): guanine nucleotide-binding protein G(I)/G(S)/G(O) subunit gamma-5 [K04542]
* GNG7 (112965623): guanine nucleotide-binding protein G(I)/G(S)/G(O) subunit gamma-7 [K04543]
* 112969554: guanine nucleotide-binding protein G(I)/G(S)/G(O) subunit gamma-11 [K04546]
* GNG12 (112970312): guanine nucleotide-binding protein G(I)/G(S)/G(O) subunit gamma-12 [K04347]
* GNG13 (112974384): guanine nucleotide-binding protein G(I)/G(S)/G(O) subunit gamma-13 [K04547]
* GNGT2 (112968998): guanine nucleotide-binding protein G(I)/G(S)/G(O) subunit gamma-T2 [K04549]
* 112965399: guanine nucleotide-binding protein G(q) subunit alpha [K04634]
* PLCB2 (112969665): 1-phosphatidylinositol 4,5-bisphosphate phosphodiesterase beta-2 isoform X1 [K05858; EC 3.1.4.11]
* PLCB1 (112965294): 1-phosphatidylinositol 4,5-bisphosphate phosphodiesterase beta-1 [K05858; EC 3.1.4.11]
* PLCB4 (112965307): 1-phosphatidylinositol 4,5-bisphosphate phosphodiesterase beta-4 isoform X1 [K05858; EC 3.1.4.11]
* ITPR1 (112970422): inositol 1,4,5-trisphosphate receptor type 1 isoform X1 [K04958]
* ITPR2 (112966593): inositol 1,4,5-trisphosphate receptor type 2 isoform X1 [K04959]
* ITPR3 (112961456): inositol 1,4,5-trisphosphate receptor type 3 isoform X1 [K04960]
* 112961560: LOW QUALITY PROTEIN: ryanodine receptor 1-like [K04961]
* RYR2 (112975262): ryanodine receptor 2 [K04962]
* RYR3 (112971038): ryanodine receptor 3 [K04963]
* CALM1 (112972616): LOW QUALITY PROTEIN: calmodulin-1 [K02183]
* CALM2 (112962894): calmodulin-2 [K02183]
* CALML4 (112963584): calmodulin-like protein 4 [K02183]
* NOS1 (112976786): nitric oxide synthase, brain isoform X1 [K13240; EC 1.14.13.39]
* NOS2 (112968206): nitric oxide synthase, inducible [K13241; EC 1.14.13.39]
* NOS3 (112963744): LOW QUALITY PROTEIN: nitric oxide synthase, endothelial [K13242; EC 1.14.13.39]
* PRKCE (112962912): protein kinase C epsilon type [K18050; EC 2.7.11.13]
* SLC9A1 (112964377): sodium/hydrogen exchanger 1 [K05742]
* SLC8A3 (112963674): sodium/calcium exchanger 3 isoform X1 [K05849]
* SLC8A1 (112973203): sodium/calcium exchanger 1 isoform X1 [K05849]
* SLC8A2 (112968021): sodium/calcium exchanger 2 [K05849]
* MYLK2 (112961486): myosin light chain kinase 2, skeletal/cardiac muscle [K00907; EC 2.7.11.18]
* MYLK (112973819): myosin light chain kinase, smooth muscle isoform X1 [K00907; EC 2.7.11.18]
* MYL2 (112962520): myosin regulatory light chain 2, ventricular/cardiac muscle isoform [K10351]
* MYL3 (112977425): myosin light chain 3 [K12749]
* HRAS (112962697): GTPase HRas [K02833]
* 112964650: GTPase HRas-like [K07827]
* KRAS (112966580): GTPase KRas isoform X1 [K07827]
* NRAS (112971673): GTPase NRas isoform X1 [K07828]
* RRAS2 (112968480): ras-related protein R-Ras2 isoform X1 [K07830]
* MRAS (112973849): ras-related protein M-Ras isoform X1 [K07831]
* RAF1 (112966394): RAF proto-oncogene serine/threonine-protein kinase isoform X1 [K04366; EC 2.7.11.1]
* MAP2K1 (112970007): dual specificity mitogen-activated protein kinase kinase 1 isoform X1 [K04368; EC 2.7.12.2]
* MAP2K2 (112972305): dual specificity mitogen-activated protein kinase kinase 2 [K04369; EC 2.7.12.2]
* MAPK1 (112978378): mitogen-activated protein kinase 1 isoform X1 [K04371; EC 2.7.11.24]
* RPS6KB2 (112963284): ribosomal protein S6 kinase beta-2 [K04688; EC 2.7.11.1]
* RPS6KB1 (112968798): ribosomal protein S6 kinase beta-1 isoform X1 [K04688; EC 2.7.11.1]
* RPS6 (112969838): 40S ribosomal protein S6 [K02991]
* PIK3CG (112962649): phosphatidylinositol 4,5-bisphosphate 3-kinase catalytic subunit gamma isoform isoform X1 [K21289; EC 2.7.1.153]
* PIK3R5 (112970886): phosphoinositide 3-kinase regulatory subunit 5 isoform X1 [K21290]
* PIK3R6 (112970890): phosphoinositide 3-kinase regulatory subunit 6 [K21290]
* AKT1 (112970977): RAC-alpha serine/threonine-protein kinase isoform X1 [K04456; EC 2.7.11.1]
* AKT2 (112960994): RAC-beta serine/threonine-protein kinase [K04456; EC 2.7.11.1]
* AKT3 (112973733): RAC-gamma serine/threonine-protein kinase isoform X1 [K04456; EC 2.7.11.1]
* MTOR (112970098): serine/threonine-protein kinase mTOR isoform X1 [K07203; EC 2.7.11.1]
* EGR1 (112964839): early growth response protein 1 [K09203]
* SPP1 (112965651): osteopontin [K06250]
* JAG1 (112965320): protein jagged-1 [K06052]
* 112962795: neurogenic locus notch homolog protein 3-like [K20995]
* CCND1 (112977236): G1/S-specific cyclin-D1 [K04503]
* PDE3B (112968263): cGMP-inhibited 3',5'-cyclic phosphodiesterase B [K13296; EC 3.1.4.17]
* PIK3C3 (112977860): phosphatidylinositol 3-kinase catalytic subunit type 3 isoform X1 [K00914; EC 2.7.1.137]
* PIK3R4 (112965669): phosphoinositide 3-kinase regulatory subunit 4 [K08333; EC 2.7.11.1]
* BECN1 (112968695): beclin-1 [K08334]
* 112976939: microtubule-associated proteins 1A/1B light chain 3C-like [K10435]
* MAP1LC3B (112978492): microtubule-associated proteins 1A/1B light chain 3B isoform X1 [K10435]
* MAP1LC3C (112973810): microtubule-associated proteins 1A/1B light chain 3C [K10435]
* MAP1LC3A (112974642): microtubule-associated proteins 1A/1B light chain 3A isoform X1 [K10435]
* PRKAA1 (112962180): 5'-AMP-activated protein kinase catalytic subunit alpha-1 isoform X1 [K07198; EC 2.7.11.31]
* PRKAA2 (112967652): 5'-AMP-activated protein kinase catalytic subunit alpha-2 [K07198; EC 2.7.11.31]
* PRKAB1 (112970620): 5'-AMP-activated protein kinase subunit beta-1 isoform X1 [K07199]
* PRKAB2 (112977168): 5'-AMP-activated protein kinase subunit beta-2 isoform X1 [K07199]
* PRKAG3 (112972014): 5'-AMP-activated protein kinase subunit gamma-3 isoform X1 [K07200]
* PRKAG2 (112978262): 5'-AMP-activated protein kinase subunit gamma-2 isoform X1 [K07200]
* PRKAG1 (112960862): 5'-AMP-activated protein kinase subunit gamma-1 [K07200]
* PLIN1 (112963516): perilipin-1 [K08768]
* PPARGC1A (112972819): peroxisome proliferator-activated receptor gamma coactivator 1-alpha isoform X1 [K07202]
* NRF1 (112978067): nuclear respiratory factor 1 isoform X1 [K11831]
* TFAM (112969808): transcription factor A, mitochondrial [K11830]
* KLF2 (112966758): Krueppel-like factor 2 [K17845]
* SPHK1 (112977766): sphingosine kinase 1 [K04718; EC 2.7.1.91]
* GNA13 (112966899): guanine nucleotide-binding protein subunit alpha-13 [K04639]
* CAMK4 (112963117): calcium/calmodulin-dependent protein kinase type IV isoform X1 [K05869; EC 2.7.11.17]
* HDAC4 (112970815): histone deacetylase 4 isoform X1 [K11406; EC 3.5.1.98]
* HDAC5 (112961745): histone deacetylase 5 [K11406; EC 3.5.1.98]
* MEF2A (112970337): myocyte-specific enhancer factor 2A isoform X1 [K09260]
* MEF2B (112965586): myocyte-specific enhancer factor 2B [K09261]
* MEF2C (112966853): myocyte-specific enhancer factor 2C isoform X1 [K04454]
* MEF2D (112970014): myocyte-specific enhancer factor 2D [K09262]
* TGFBR1 (112977184): TGF-beta receptor type-1 [K04674; EC 2.7.11.30]
* SMAD2 (112978607): mothers against decapentaplegic homolog 2 isoform X1 [K04500]
* SMAD3 (112970414): mothers against decapentaplegic homolog 3 isoform X1 [K23605]
* SMAD4 (112978608): mothers against decapentaplegic homolog 4 isoform X1 [K04501]
* 112973246: mothers against decapentaplegic homolog 4-like [K04501]
* ACTA2 (112975239): actin, aortic smooth muscle isoform X1 [K12313]
* CDH1 (112975127): cadherin-1 [K05689]
* CCN2 (112969469): connective tissue growth factor [K06827]
* 112971190: connective tissue growth factor-like [K06827]
* AGTR1 (112962152): type-1 angiotensin II receptor [K04166]
* PLAT (112974187): tissue-type plasminogen activator [K01343; EC 3.4.21.68]
